Burkholderia mallei 2002734299

Carbohydrate-active enzymes of this genome, by CAZy family (locus or protein name [GenBank protein]).
Taxonomy ID: 13373
Lineage: cellular organisms; Bacteria; Pseudomonadati; Pseudomonadota; Betaproteobacteria; Burkholderiales; Burkholderiaceae; Burkholderia; pseudomallei group
Glycoside Hydrolases (GH) in 36 proteins; GlycosylTransferases (GT) in 58 proteins; Carbohydrate Esterases (CE) in 4 proteins; Auxiliary Activitys (AA) in 4 proteins; Carbohydrate-Binding Modules (CBM) in 11 proteins

GH2
  BM45_403 [AJX01819.1]
GH3
  BM45_4025 [AJX04569.1]
  BM45_976 [AJX02054.1]
  BM45_1926 (fragment) [AJX03311.1]
  BM45_4026 (fragment) [AJX05634.1]
GH8
  BM45_3946 [AJX05494.1]
GH13
  BM45_1984 (TreY) [AJX01844.1]
  BM45_1978 (TreS) [AJX02528.1]
  BM45_1980 (GlgB) (fragment) [AJX01520.1]
GH15
  BM45_2253 [AJX01640.1]
GH18+CBM5+CBM5
  BM45_1750 [AJX02232.1]
GH20
  BM45_2819 [AJX03359.1]
GH23
  BM45_316 [AJX03405.1]
  BM45_3887 [AJX05383.1]
  BM45_767 [AJX02733.1]
GH23+CBM50+CBM50
  BM45_2037 [AJX04064.1]
GH32
  BM45_4786 [AJX04693.1]
GH37
  BM45_3708 [AJX04965.1]
GH39
  BM45_1701 [AJX01482.1]
  BM45_4352 [AJX04863.1]
GH68
  BM45_4787 (LsdA) [AJX05244.1]
GH73
  BM45_299 (FlgJ) [AJX03895.1]
GH77
  BM45_1983 (MalQ) [AJX02697.1]
GH79
  BM45_1973 [AJX03760.1]
GH87
  BM45_2143 [AJX01994.1]
GH92
  BM45_4596 [AJX05414.1]
GH102
  BM45_4856 [AJX04876.1]
GH103
  BM45_2347 (MltB) [AJX01639.1]
GH176
  BM45_3736 [AJX05608.1]
GHnc
  BM45_115 [AJX03643.1]
  BM45_2991 (RlpA) [AJX01135.1]
  BM45_1477 [AJX03711.1]
GHnc+GH13
  BM45_1977 [AJX02860.1]
GT1
  BM45_4780 [AJX04537.1]
GT2
  BM45_923 (fragment) [AJX03279.1]
  BM45_4548 [AJX04561.1]
  BM45_920 [AJX01577.1]
  BM45_1513 [AJX01998.1]
  BM45_3651 [AJX05784.1]
  BM45_4566 [AJX04532.1]
  BM45_3941 (BcsA) [AJX04292.1]
  BM45_3615 [AJX04502.1]
  BM45_2235 [AJX01732.1]
  BM45_727 [AJX03143.1]
  BM45_4542 [AJX04273.1]
  BM45_921 [AJX03173.1]
  BM45_1299 [AJX02323.1]
GT2+GT2
  BM45_922 [AJX02940.1]
GT4
  BM45_1486 [AJX03742.1]
  BM45_4552 [AJX04512.1]
  BM45_2469 (fragment) [AJX04123.1]
  BM45_3037 [AJX04003.1]
  BM45_2237 [AJX02676.1]
  BM45_2240 [AJX01470.1]
  BM45_410 [AJX03259.1]
  BM45_2186 [AJX04132.1]
  BM45_2475 (fragment) [AJX03823.1]
  BM45_394 [AJX02955.1]
  BM45_407 [AJX02246.1]
  BM45_995 [AJX03596.1]
  BM45_4545 (fragment) [AJX04803.1]
  BM45_726 [AJX01705.1]
GT4+GT4
  BM45_4058 [AJX05429.1]
GT9
  BM45_730 (WaaC) [AJX03738.1]
  BM45_807 (WaaC) [AJX01338.1]
  BM45_4540 [AJX05647.1]
  BM45_2239 [AJX02205.1]
  BM45_607 (WaaF) [AJX02043.1]
  BM45_2236 [AJX01495.1]
  BM45_4543 [AJX04235.1]
GT19
  BM45_1373 (LpxB) [AJX01597.1]
GT20
  BM45_1163 (OtsA) [AJX03684.1]
  BM45_993 (OtsA) [AJX02848.1]
GT21
  BM45_284 [AJX02896.1]
  BM45_1006 [AJX03346.1]
GT28
  BM45_2713 (MurG) [AJX01494.1]
GT30
  BM45_732 [AJX03292.1]
GT41
  BM45_3027 [AJX02587.1]
GT51
  BM45_4685 [AJX04865.1]
  BM45_1414 [AJX03807.1]
  BM45_2654 (MtgA) [AJX01595.1]
  BM45_4985 (PbpC) [AJX05899.1]
  BM45_3109 [AJX02532.1]
  BM45_4489 [AJX04661.1]
GT83
  BM45_1516 [AJX01621.1]
GT104
  BM45_979 [AJX03355.1]
GT107+GT107
  BM45_2476 (fragment) [AJX03595.1]
GT112
  BM45_3176 [AJX05052.1]
GT119
  BM45_2714 (FtsW) [AJX01366.1]
  BM45_485 (MrdB) [AJX02048.1]
GT121
  BM45_2238 [AJX01646.1]
CE4
  BM45_1404 [AJX01458.1]
CE9
  BM45_2823 (NagA) [AJX01191.1]
CE11
  BM45_2454 [AJX02902.1]
  BM45_2706 (LpxC) [AJX02106.1]
AA10
  BM45_3005 [AJX02159.1]
  BM45_4735 [AJX05946.1]
CBM13+CBM13+AA5
  BM45_1959 (fragment) [AJX02157.1]
  BM45_4017 [AJX05076.1]
CBM48
  BM45_1979 [AJX01831.1]
CBM48+GH13
  BM45_1981 (GlgX) [AJX02244.1]
  BM45_1982 (TreZ) [AJX03514.1]
CBM50
  BM45_4124 [AJX05875.1]
  BM45_1997 [AJX03723.1]
  BM45_3323 [AJX05319.1]
  BM45_1545 [AJX01420.1]